Enzyme classification > EC_2 transferases > EC_2.2 transferase transferring aldehyde or ketonic group
Marchantia polymorpha, MapMan bin assignment (MapMan store resource 538)

Identifier: 50.2.2
Parent bin: Enzyme classification > EC_2 transferases

Genes assigned to this bin (2):
- mapoly0029s0029
- mapoly0029s0033
